A KEGG organism pathway
Organism: Arachis ipaensis (Eukaryotes > Plants > Eudicots > Pea family)
Genes are placed on KEGG's reference pathway by orthology. The organism may not use every step.

[Reaction sequence 1 (genes listed for only part of it)]
(1) (6Z,9Z,12Z,15Z,18Z,21Z)-Tetracosahexaenoyl-CoA => (2E,6Z,9Z,12Z,15Z,18Z,21Z)-Tetracosaheptaenoyl-CoA. (6Z,9Z,12Z,15Z,18Z,21Z)-Tetracosahexaenoyl-CoA + Oxygen <=> (2E,6Z,9Z,12Z,15Z,18Z,21Z)-Tetracosaheptaenoyl-CoA + Hydrogen peroxide (R07934, EC 1.3.3.6). Catalysed by acyl-CoA oxidase: 107642578, 107629802, ACX2 (107631105), ACX4 (107625761), 107629823.
(2) (2E,6Z,9Z,12Z,15Z,18Z,21Z)-Tetracosaheptaenoyl-CoA => (3R,6Z,9Z,12Z,15Z,18Z,21Z)-3-Hydroxytetracosahexaenoyl-CoA. Reaction R07935. No gene is listed for this step.
(3) (3R,6Z,9Z,12Z,15Z,18Z,21Z)-3-Hydroxytetracosahexaenoyl-CoA => (6Z,9Z,12Z,15Z,18Z,21Z)-3-Oxotetracosahexaenoyl-CoA. Reaction R07936. No gene is listed for this step.
(4) (6Z,9Z,12Z,15Z,18Z,21Z)-3-Oxotetracosahexaenoyl-CoA => (4Z,7Z,10Z,13Z,16Z,19Z)-Docosahexaenoyl-CoA. (4Z,7Z,10Z,13Z,16Z,19Z)-Docosahexaenoyl-CoA + Acetyl-CoA <=> CoA + (6Z,9Z,12Z,15Z,18Z,21Z)-3-Oxotetracosahexaenoyl-CoA (R07937, EC 2.3.1.16). Catalysed by acetyl-CoA acyltransferase 1: 107625546, 107627493.
(5) New starting compound: (6Z,9Z,12Z,15Z,18Z)-Tetracosapentaenoyl-CoA => (2E,6Z,9Z,12Z,15Z,18Z)-Tetracosahexaenoyl-CoA. (6Z,9Z,12Z,15Z,18Z)-Tetracosapentaenoyl-CoA + Oxygen <=> (2E,6Z,9Z,12Z,15Z,18Z)-Tetracosahexaenoyl-CoA + Hydrogen peroxide (R07950, EC 1.3.3.6). Catalysed by acyl-CoA oxidase: 107642578, 107629802, ACX2, ACX4, 107629823.
(6) (2E,6Z,9Z,12Z,15Z,18Z)-Tetracosahexaenoyl-CoA => (3R,6Z,9Z,12Z,15Z,18Z)-3-Hydroxytetracosapentaenoyl-CoA. Reaction R07951. No gene is listed for this step.
(7) (3R,6Z,9Z,12Z,15Z,18Z)-3-Hydroxytetracosapentaenoyl-CoA => (6Z,9Z,12Z,15Z,18Z)-3-Oxotetracosapentaenoyl-CoA. Reaction R07952. No gene is listed for this step.
(8) (6Z,9Z,12Z,15Z,18Z)-3-Oxotetracosapentaenoyl-CoA => (4Z,7Z,10Z,13Z,16Z)-Docosapentaenoyl-CoA. (4Z,7Z,10Z,13Z,16Z)-Docosapentaenoyl-CoA + Acetyl-CoA <=> CoA + (6Z,9Z,12Z,15Z,18Z)-3-Oxotetracosapentaenoyl-CoA (R07953, EC 2.3.1.16). Catalysed by acetyl-CoA acyltransferase 1: 107625546, 107627493.

[Further reactions]
(4Z,7Z,10Z,13Z,16Z,19Z)-Docosahexaenoyl-CoA => (4Z,7Z,10Z,13Z,16Z,19Z)-Docosahexaenoic acid. (4Z,7Z,10Z,13Z,16Z,19Z)-Docosahexaenoyl-CoA + H2O <=> CoA + (4Z,7Z,10Z,13Z,16Z,19Z)-Docosahexaenoic acid (R08180, EC 3.1.2.2). Catalysed by acyl-coenzyme A thioesterase 1/2/4: 107634997, 107621346.
Palmitoyl-CoA => Hexadecanoic acid. Palmitoyl-CoA + H2O <=> CoA + Hexadecanoic acid (R01274, EC 3.1.2.2). Catalysed by acyl-coenzyme A thioesterase 1/2/4: 107634997, 107621346.
Octadecanoyl-[acyl-carrier protein] => Oleoyl-[acyl-carrier protein]. Octadecanoyl-[acyl-carrier protein] + 2 Reduced ferredoxin + Oxygen + 2 H+ <=> Oleoyl-[acyl-carrier protein] + 2 Oxidized ferredoxin + 2 H2O (R03370, EC 1.14.19.2). Catalysed by acyl-[acyl-carrier protein] desaturase: 107626546, 107622810, 107608310, 107608312, 107605271, 107607753.
3-Oxostearoyl-CoA + NADPH + H+ => NADP+ + 3-Hydroxyoctadecanoyl-CoA. 3-Oxostearoyl-CoA + NADPH + H+ <=> 3-Hydroxyoctadecanoyl-CoA + NADP+ (R07759, EC 1.1.1.330). Catalysed by 17beta-estradiol 17-dehydrogenase / very-long-chain 3-oxoacyl-CoA reductase: 107624244, 107622240, KCR1 (107623429), 107633899.
3-Hydroxyoctadecanoyl-CoA => (2E)-Octadecenoyl-CoA. 3-Hydroxyoctadecanoyl-CoA <=> (2E)-Octadecenoyl-CoA + H2O (R07760, EC 4.2.1.134). Catalysed by very-long-chain (3R)-3-hydroxyacyl-CoA dehydratase: PAS2 (107642273), 107633062, 107629135, 107640978.
NADPH + H+ + (2E)-Octadecenoyl-CoA => Stearoyl-CoA. (2E)-Octadecenoyl-CoA + NADPH + H+ <=> Stearoyl-CoA + NADP+ (R07761, EC 1.3.1.93). Catalysed by very-long-chain enoyl-CoA reductase: CER10 (107609317).
Oleoyl-CoA => (9Z)-Octadecenoic acid. Oleoyl-CoA + H2O <=> CoA + (9Z)-Octadecenoic acid (R08176, EC 3.1.2.2). Catalysed by acyl-coenzyme A thioesterase 1/2/4: 107634997, 107621346.
Links Oleoyl-CoA and Linoleoyl-CoA. Oleoyl-CoA + 2 Ferrocytochrome b5 + Oxygen + 2 H+ <=> Linoleoyl-CoA + 2 Ferricytochrome b5 + 2 H2O (R11043, EC 1.14.19.6). Catalysed by omega-6 fatty acid desaturase / acyl-lipid omega-6 desaturase (Delta-12 desaturase): FAD2 (107645414), 107616829, 107619143.
gamma-Linolenoyl-CoA => (6Z,9Z,12Z)-Octadecatrienoic acid. gamma-Linolenoyl-CoA + H2O <=> CoA + (6Z,9Z,12Z)-Octadecatrienoic acid (R08181, EC 3.1.2.2). Catalysed by acyl-coenzyme A thioesterase 1/2/4: 107634997, 107621346.
Linoleoyl-CoA => Linoleate. Linoleoyl-CoA + H2O <=> CoA + Linoleate (R08177, EC 3.1.2.2). Catalysed by acyl-coenzyme A thioesterase 1/2/4: 107634997, 107621346.
(9Z,12Z,15Z)-Octadecatrienoyl-CoA => (9Z,12Z,15Z)-Octadecatrienoic acid. (9Z,12Z,15Z)-Octadecatrienoyl-CoA + H2O <=> CoA + (9Z,12Z,15Z)-Octadecatrienoic acid (R08178, EC 3.1.2.2). Catalysed by acyl-coenzyme A thioesterase 1/2/4: 107634997, 107621346.
Stearoyl-CoA => Octadecanoic acid. Stearoyl-CoA + H2O <=> CoA + Octadecanoic acid (R08174, EC 3.1.2.2). Catalysed by acyl-coenzyme A thioesterase 1/2/4: 107634997, 107621346.
Eicosanoyl-CoA => Icosanoic acid. Eicosanoyl-CoA + H2O <=> CoA + Icosanoic acid (R08175, EC 3.1.2.2). Catalysed by acyl-coenzyme A thioesterase 1/2/4: 107634997, 107621346.
(5Z,8Z,11Z,14Z,17Z)-Icosapentaenoyl-CoA => (5Z,8Z,11Z,14Z,17Z)-Icosapentaenoic acid. (5Z,8Z,11Z,14Z,17Z)-Icosapentaenoyl-CoA + H2O <=> CoA + (5Z,8Z,11Z,14Z,17Z)-Icosapentaenoic acid (R08179, EC 3.1.2.2). Catalysed by acyl-coenzyme A thioesterase 1/2/4: 107634997, 107621346.
8,11,14-Eicosatrienoyl-CoA => Dihomo-gamma-linolenate. 8,11,14-Eicosatrienoyl-CoA + H2O <=> CoA + Dihomo-gamma-linolenate (R08182, EC 3.1.2.2). Catalysed by acyl-coenzyme A thioesterase 1/2/4: 107634997, 107621346.
Arachidonyl-CoA => Arachidonate. Arachidonyl-CoA + H2O <=> CoA + Arachidonate (R08183, EC 3.1.2.2). Catalysed by acyl-coenzyme A thioesterase 1/2/4: 107634997, 107621346.

Name of this pathway: Biosynthesis of unsaturated fatty acids - Arachis ipaensis
KEGG pathway aip01040
Class: Metabolism > Lipid metabolism

[Modules complete in this genome]
Fatty acid elongation in endoplasmic reticulum (M00415)
